MapMan bin: Protein homeostasis > ubiquitin-proteasome system > ubiquitin-fold protein conjugation > Cullin-based ubiquitylation complexes > CUL3-BTB E3 ubiquitin ligase complexes > BTB/POZ substrate adaptor activities > substrate adaptor (SETH6)
Species: Lactuca sativa
Database: MapMan bin assignment (PLAZA 5.0)
Identifier: 19.2.2.8.2.2.11
Parent bin: Protein homeostasis > ubiquitin-proteasome system > ubiquitin-fold protein conjugation > Cullin-based ubiquitylation complexes > CUL3-BTB E3 ubiquitin ligase complexes > BTB/POZ substrate adaptor activities

Genes assigned to this bin (1):
- Lsat_1_v5_gn_5_189480
